# Phytohormone action > jasmonic acid > biosynthesis > phospholipase A (DAD1)

Organism: Glycine max
Source: MapMan bin assignment (MapMan store resource 533)

Genes assigned to this bin (3):
- LOC106798329 (phospholipase A(1) DAD1, chloroplastic)
- LOC100800549 (phospholipase A(1) DAD1, chloroplastic)
- LOC100817820 (phospholipase A(1) DAD1, chloroplastic)

Identifier: 11.7.1.1
Parent bin: Phytohormone action > jasmonic acid > biosynthesis
